Virion - Rotavirus - Cinclus cinclus (white-throated dipper)
KEGG pathway ccic03271
Organism: Cinclus cinclus (white-throated dipper) (Eukaryotes > Animals > Birds > Passeriformes)
Projected from a reference pathway through KEGG orthologs, so not all of it need apply to this organism.
Only part of this genome's gene assignments is listed here.
Class: Genetic Information Processing > Information processing in viruses

Genes:
ITGB1 (134052406): integrin beta 1 [K05719]
ITGA2 (134056613): integrin alpha 2 [K06481]
